[Clostridium] ultunense Esp

Carbohydrate-active enzymes of this genome, by CAZy family (locus or protein name [GenBank protein]).
Taxonomy ID: 1288971
Lineage: cellular organisms; Bacteria; Bacillati; Bacillota; Tissierellia; Tissierellales; Tepidimicrobiaceae; Schnuerera; Schnuerera ultunensis; [Clostridium] ultunense Esp
Glycoside Hydrolases (GH) in 15 proteins; GlycosylTransferases (GT) in 15 proteins; Carbohydrate Esterases (CE) in 5 proteins; Carbohydrate-Binding Modules (CBM) in 4 proteins

GH3
  CUESP1_2311 [SHD77665.1]
GH4
  CUESP1_3319 (LicH) [SHD78643.1]
GH13
  CUESP1_0734 (TreA) [SHD76115.1]
GH18
  CUESP1_1505 [SHD76869.1]
GH23
  CUESP1_2620 [SHD77963.1]
GH39
  CUESP1_0168 (fragment) [SHD75567.1]
  CUESP1_0162 [SHD75561.1]
GH73
  CUESP1_0352 [SHD75743.1]
GH94
  CUESP1_0550 (fragment) [SHD75936.1]
GH170
  CUESP1_2553 [SHD77899.1]
  CUESP1_3317 [SHD78641.1]
  CUESP1_2555 (fragment) [SHD77901.1]
GHnc
  CUESP1_3007 [SHD78335.1]
GT2
  CUESP1_1783 (fragment) [SHD77146.1]
  CUESP1_1872 [SHD77232.1]
  CUESP1_1782 (fragment) [SHD77145.1]
GT4
  CUESP1_1318 (fragment) [SHD76690.1]
  CUESP1_3031 [SHD78359.1]
  CUESP1_0179 [SHD75578.1]
GT26
  CUESP1_0184 (TagA) [SHD75583.1]
GT28
  CUESP1_1927 (MurG) [SHD77286.1]
GT51
  CUESP1_1962 [SHD77321.1]
GT84+GH189+GH94
  CUESP1_0549 (fragment) [SHD75935.1]
GT119
  CUESP1_1928 (SpovE) [SHD77287.1]
  CUESP1_0450 [SHD75839.1]
  CUESP1_3154 [SHD78480.1]
GT121
  CUESP1_0182 [SHD75581.1]
GTnc
  CUESP1_1283 [SHD76655.1]
CE4
  CUESP1_2287 [SHD77641.1]
  CUESP1_1703 [SHD77066.1]
  CUESP1_3248 [SHD78573.1]
  CUESP1_1833 [SHD77194.1]
CE9
  CUESP1_2534 [SHD77880.1]
CBM50
  CUESP1_2726 [SHD78062.1]
  CUESP1_0800 [SHD76180.1]
CBM50+CBM50+CBM50
  CUESP1_2955 [SHD78283.1]
CBM50+CBM50+CBM50+CBM50
  CUESP1_2956 [SHD78284.1]